Organism: Camelina sativa

Inferred computationally, by protein orthology, from the curated rice pathway; names of forms and residue numbers follow that pathway's proteins.

Steps (the source gives no order; links and order are inferred where one step's product is used by another):

(1) GID1 binds GA4
GA4 [cytosol] + Homologues of GID1 (LOC_Os05g33730) [cytosol] => GA-GID1 complex [nucleoplasm]
Where:
  GA4 = gibberellin A4
  Homologues of GID1 (LOC_Os05g33730) = any of LOC104736781, LOC104744641, Csa08g028370, LOC104764151, Csa01g005910, LOC104749013, LOC104771230, LOC104788634, LOC104699580
  GA-GID1 complex = complex of GA4, Homologues of GID1 (LOC_Os05g33730)
Leads to: step 3, step 2

(2) Transport of GA-GID1 complex to nucleus
GA-GID1 complex => GA-GID1 complex
Takes place in: nucleoplasm
Leads to: step 3

(3) GA-GID1 complex binds SLR1/DELLA like
GA-GID1 complex + Homologues of SLR1 => GID1-GA-DELLA complex
Takes place in: nucleoplasm
Where:
  Homologues of SLR1 = any of Csa06g001460, LOC104773707, LOC104755802, LOC104740179, LOC104710082, LOC104779468
  GID1-GA-DELLA complex = complex of GA-GID1 complex, Homologues of SLR1

(4) GID1-GA-DELLA/SLR1/GID2 polyubiquitination and degradation
GID1-GA-DELLA/SLR1/ GID2 [nucleoplasm] => polyubquitination and proteosomal degradation of DELLA/SLR1
Where:
  GID1-GA-DELLA/SLR1/ GID2 = complex of GID1-GA-DELLA complex, Ghost homologue of GID 2 (LOC_Os02g36974)

(5) IDD-like-regulated transcription
IDD like => IDD induced transcription
Takes place in: nucleoplasm
Activators (+): Homologues of SLR1
Where:
  IDD like = any of Homologues of IDD like (LOC_Os01g39110), Homologues of IDD like (LOC_Os04g47860), Homologues of IDD like (LOC_Os08g36390), Homologues of IDD like (LOC_Os08g44050)
  Homologues of IDD like (LOC_Os01g39110) = any of LOC104758783, LOC104778500, LOC104742954, LOC104778376, LOC104745647, LOC104765177
  Homologues of IDD like (LOC_Os04g47860) = any of Csa04g006540, LOC104789979, LOC109124832, Csa04g007550, LOC104740129, LOC104779552
  Homologues of IDD like (LOC_Os08g36390) = any of Csa14g034270, LOC104787821, LOC104750613, LOC104756985, LOC104789960, LOC104779519, Csa07g033560
  Homologues of IDD like (LOC_Os08g44050) = any of Csa04g006540, LOC104789979, LOC109124832, LOC104740129, Csa04g007550, LOC104779552, LOC104789978

(6) PIF-like-regulated transcription
Homologues of PIF like (LOC_Os07g05010) => PIF regulated transcription
Takes place in: nucleoplasm
Where:
  Homologues of PIF like (LOC_Os07g05010) = any of LOC104792183, LOC104788144, LOC104793231, LOC104782811, LOC104785058

(7) BZR/BES-regulated transcription
BZR/BES => BZR regulated transcription
Takes place in: nucleoplasm
Inhibited by: Homologues of SLR1
Where:
  BZR/BES = any of Homologues of BES like (LOC_Os07g39220), Homologues of BZR1 (LOC_Os01g10610), Homologues of BZR1 (LOC_Os02g13900)
  Homologues of BES like (LOC_Os07g39220) = any of Csa11g005010, LOC104756278, LOC104702245, LOC104740632, Csa16g039000, LOC104716458, LOC104780898, Csa06g024740
  Homologues of BZR1 (LOC_Os01g10610) = any of LOC104703204, LOC104752298, Csa12g062830, Csa02g026940, Csa20g068930
  Homologues of BZR1 (LOC_Os02g13900) = any of LOC104752298, LOC104703204, Csa12g062830

Participating genes (53): Csa01g005910, Csa02g026940, Csa04g006540, Csa04g007550, Csa06g001460, Csa06g024740, Csa07g033560, Csa08g028370, Csa11g005010, Csa12g062830, Csa14g034270, Csa16g039000, Csa20g068930, LOC104699580, LOC104702245, LOC104703204, LOC104710082, LOC104716458, LOC104736781, LOC104740129, LOC104740179, LOC104740632, LOC104742954, LOC104744641, LOC104745647, LOC104749013, LOC104750613, LOC104752298, LOC104755802, LOC104756278, LOC104756985, LOC104758783, LOC104764151, LOC104765177, LOC104771230, LOC104773707, LOC104778376, LOC104778500, LOC104779468, LOC104779519, LOC104779552, LOC104780898, LOC104782811, LOC104785058, LOC104787821, LOC104788144, LOC104788634, LOC104789960, LOC104789978, LOC104789979, LOC104792183, LOC104793231, LOC109124832

Pathway: Gibberellin signaling
Plant Reactome R-CST-5679411; GO: gibberellin mediated signaling pathway (GO:0010476)

Parent pathway: Hormone signaling, transport, and metabolism